# RNA processing > organelle machinery

Organism: Schrenkiella parvula
Source: MapMan bin assignment (PLAZA 5.0)

RNA processing > organelle machinery > ribonuclease activities (15):
Sp1g07950, Sp1g40800, Sp2g03020, Sp2g26510, Sp2g27780, Sp3g02680, Sp3g11940, Sp3g13350, Sp3g23150, Sp4g05710, Sp5g00390, Sp6g29450, Sp6g33570, Sp6g40200, Sp7g30470

RNA processing > organelle machinery > plastidial mRNA stabilisation (6):
- Sp5g08880
- Sp6g12350
- Sp4g17630
- Sp7g22750
- Sp4g19540
- Sp5g09910

RNA processing > organelle machinery > RNA modification (93):
Sp1g17560, Sp5g12900, Sp1g15740, Sp3g27000, Sp4g17460, Sp7g11680, Sp3g02560, Sp5g33150, Sp7g35650, Sp4g15760, Sp2g30210, Sp3g18960, Sp1g37990, Sp3g28930, Sp3g22660, Sp6g30720, Sp2g00450, Sp5g29750, Sp5g13510, Sp6g16530, Sp2g06170, Sp1g09630, Sp1g13840, Sp6g36320, Sp2g14020,
Sp4g04980, Sp5g29410, Sp4g12460, Sp6g25370, SpUn0004_0260, Sp7g30240, Sp7g11860, Sp7g18480, Sp6g15250, Sp7g19370, Sp3g16130, Sp6g14800, Sp7g17450, Sp4g25500, Sp5g27610, Sp2g19300, Sp5g08390, Sp1g06730, Sp6g34410, Sp6g17650, Sp1g35510, Sp5g00180, Sp1g04940, Sp1g11430, Sp2g14680,
Sp2g02380, Sp7g15510, Sp3g17080, Sp5g35540, Sp5g23820, Sp3g07490, Sp3g28400, Sp2g09610, Sp3g20450, Sp3g10930, Sp2g24330, Sp1g22860, Sp1g37970, Sp6g32580, Sp2g15910, Sp1g10070, Sp7g35040, Sp6g26460, Sp5g14920, Sp3g12100, SpUn0026_0010, Sp3g05770, Sp3g13200, Sp3g21550, Sp4g26960,
Sp1g04560, Sp3g13870, Sp6g34650, Sp2g04830, Sp4g04850, Sp3g09690, Sp3g01390, SpUn0157_0020, Sp5g25835, Sp7g28610, Sp1g13870, Sp7g13000, Sp3g04090, Sp4g27390, Sp5g05170, Sp7g13980, Sp3g19960, Sp7g30220

RNA processing > organelle machinery > pre-mRNA splicing (40):
Sp1g05080, Sp1g08530, Sp1g16380, Sp1g20840, Sp1g25890, Sp1g38610, Sp2g11710, Sp2g16720, Sp2g21410, Sp2g24180, Sp2g27380, Sp3g00700, Sp3g14360, Sp3g20100, Sp3g20120, Sp3g20750, Sp3g25920, Sp3g29130, Sp3g33340, Sp4g21470, Sp4g26110, Sp5g02040, Sp5g14880, Sp5g14950, Sp5g21370,
Sp5g25190, Sp5g25330, Sp5g29510, Sp5g30040, Sp6g00300, Sp6g03030, Sp6g16860, Sp6g24580, Sp6g27965, Sp6g28000, Sp6g38700, Sp7g03740, Sp7g12590, Sp7g23290, Sp7g35190

RNA processing > organelle machinery > post-transcriptional gene expression regulation (11):
- Sp5g26750
- Sp2g11410
- Sp7g08260
- Sp3g07980
- Sp5g03940
- SpUn0483_0010
- Sp7g14910
- Sp1g26510
- Sp3g15260
- Sp3g28230
- Sp1g05440

Identifier: 16.11
Parent bin: RNA processing
Child terms with annotated genes: RNA processing > organelle machinery > ribonuclease activities (15); RNA processing > organelle machinery > plastidial mRNA stabilisation (6); RNA processing > organelle machinery > RNA modification (93); RNA processing > organelle machinery > pre-mRNA splicing (40); RNA processing > organelle machinery > post-transcriptional gene expression regulation (11)
